Regulon: evm_27.TU.AmTr_v1.0_scaffold00019.328 targets
Species: Amborella trichopoda
Database: PlantRegMap
Method: promoter scan with the factor's binding motif, no further support

Genes with the motif in their promoter (287):
evm_27.TU.AmTr_v1.0_scaffold00108.19, evm_27.TU.AmTr_v1.0_scaffold00023.23, evm_27.TU.AmTr_v1.0_scaffold00133.52, evm_27.TU.AmTr_v1.0_scaffold00117.61, evm_27.TU.AmTr_v1.0_scaffold00062.199, evm_27.TU.AmTr_v1.0_scaffold00074.74, evm_27.TU.AmTr_v1.0_scaffold00025.232, evm_27.TU.AmTr_v1.0_scaffold00092.69, evm_27.TU.AmTr_v1.0_scaffold00023.96, evm_27.TU.AmTr_v1.0_scaffold00088.128, evm_27.TU.AmTr_v1.0_scaffold00129.12, evm_27.TU.AmTr_v1.0_scaffold00068.167, evm_27.TU.AmTr_v1.0_scaffold00158.11, evm_27.TU.AmTr_v1.0_scaffold00417.2, evm_27.TU.AmTr_v1.0_scaffold00019.195, evm_27.TU.AmTr_v1.0_scaffold00165.7, evm_27.TU.AmTr_v1.0_scaffold00045.110, evm_27.TU.AmTr_v1.0_scaffold00041.21, evm_27.TU.AmTr_v1.0_scaffold00001.138, evm_27.TU.AmTr_v1.0_scaffold00091.40, evm_27.TU.AmTr_v1.0_scaffold00063.59, evm_27.TU.AmTr_v1.0_scaffold00022.141, evm_27.TU.AmTr_v1.0_scaffold00013.16, evm_27.TU.AmTr_v1.0_scaffold00056.210, evm_27.TU.AmTr_v1.0_scaffold00072.50,
evm_27.TU.AmTr_v1.0_scaffold00157.17, evm_27.TU.AmTr_v1.0_scaffold00020.1, evm_27.TU.AmTr_v1.0_scaffold00069.207, evm_27.TU.AmTr_v1.0_scaffold00108.4, evm_27.TU.AmTr_v1.0_scaffold00152.18, evm_27.TU.AmTr_v1.0_scaffold00057.103, evm_27.TU.AmTr_v1.0_scaffold00040.229, evm_27.TU.AmTr_v1.0_scaffold00089.65, evm_27.TU.AmTr_v1.0_scaffold00040.99, evm_27.TU.AmTr_v1.0_scaffold00056.82, evm_27.TU.AmTr_v1.0_scaffold00109.20, evm_27.TU.AmTr_v1.0_scaffold00177.6, evm_27.TU.AmTr_v1.0_scaffold00136.24, evm_27.TU.AmTr_v1.0_scaffold00038.118, evm_27.TU.AmTr_v1.0_scaffold00041.107, evm_27.TU.AmTr_v1.0_scaffold00004.109, evm_27.TU.AmTr_v1.0_scaffold00201.2, evm_27.TU.AmTr_v1.0_scaffold00026.30, evm_27.TU.AmTr_v1.0_scaffold00062.7, evm_27.TU.AmTr_v1.0_scaffold00115.3, evm_27.TU.AmTr_v1.0_scaffold00048.132, evm_27.TU.AmTr_v1.0_scaffold00079.104, evm_27.TU.AmTr_v1.0_scaffold00002.71, evm_27.TU.AmTr_v1.0_scaffold00149.67, evm_27.TU.AmTr_v1.0_scaffold00100.3,
evm_27.TU.AmTr_v1.0_scaffold00002.483, evm_27.TU.AmTr_v1.0_scaffold00010.21, evm_27.TU.AmTr_v1.0_scaffold00078.16, evm_27.TU.AmTr_v1.0_scaffold00832.2, evm_27.TU.AmTr_v1.0_scaffold00032.17, evm_27.TU.AmTr_v1.0_scaffold00031.25, evm_27.TU.AmTr_v1.0_scaffold00009.74, evm_27.TU.AmTr_v1.0_scaffold04836.1, evm_27.TU.AmTr_v1.0_scaffold00131.59, evm_27.TU.AmTr_v1.0_scaffold00017.7, evm_27.TU.AmTr_v1.0_scaffold00077.167, evm_27.TU.AmTr_v1.0_scaffold00053.127, evm_27.TU.AmTr_v1.0_scaffold00067.205, evm_27.TU.AmTr_v1.0_scaffold00047.171, evm_27.TU.AmTr_v1.0_scaffold00032.173, evm_27.TU.AmTr_v1.0_scaffold00099.32, evm_27.TU.AmTr_v1.0_scaffold00443.1, evm_27.TU.AmTr_v1.0_scaffold00135.29, evm_27.TU.AmTr_v1.0_scaffold00022.199, evm_27.TU.AmTr_v1.0_scaffold00040.8, evm_27.TU.AmTr_v1.0_scaffold00005.231, evm_27.TU.AmTr_v1.0_scaffold00101.104, evm_27.TU.AmTr_v1.0_scaffold00100.40, evm_27.TU.AmTr_v1.0_scaffold00120.6, evm_27.TU.AmTr_v1.0_scaffold00097.44,
evm_27.TU.AmTr_v1.0_scaffold00071.205, evm_27.TU.AmTr_v1.0_scaffold00030.35, evm_27.TU.AmTr_v1.0_scaffold00022.264, evm_27.TU.AmTr_v1.0_scaffold00056.161, evm_27.TU.AmTr_v1.0_scaffold00101.21, evm_27.TU.AmTr_v1.0_scaffold00049.186, evm_27.TU.AmTr_v1.0_scaffold00074.107, evm_27.TU.AmTr_v1.0_scaffold00013.124, evm_27.TU.AmTr_v1.0_scaffold00169.37, evm_27.TU.AmTr_v1.0_scaffold00056.35, evm_27.TU.AmTr_v1.0_scaffold00023.56, evm_27.TU.AmTr_v1.0_scaffold00025.313, evm_27.TU.AmTr_v1.0_scaffold00040.145, evm_27.TU.AmTr_v1.0_scaffold00010.273, evm_27.TU.AmTr_v1.0_scaffold00048.49, evm_27.TU.AmTr_v1.0_scaffold00072.117, evm_27.TU.AmTr_v1.0_scaffold00019.459, evm_27.TU.AmTr_v1.0_scaffold00117.2, evm_27.TU.AmTr_v1.0_scaffold00029.247, evm_27.TU.AmTr_v1.0_scaffold00029.446, evm_27.TU.AmTr_v1.0_scaffold00129.23, evm_27.TU.AmTr_v1.0_scaffold00114.41, evm_27.TU.AmTr_v1.0_scaffold00058.79, evm_27.TU.AmTr_v1.0_scaffold00033.250, evm_27.TU.AmTr_v1.0_scaffold00059.29,
evm_27.TU.AmTr_v1.0_scaffold00019.294, evm_27.TU.AmTr_v1.0_scaffold00016.159, evm_27.TU.AmTr_v1.0_scaffold00096.56, evm_27.TU.AmTr_v1.0_scaffold00118.15, evm_27.TU.AmTr_v1.0_scaffold00045.239, evm_27.TU.AmTr_v1.0_scaffold00001.513, evm_27.TU.AmTr_v1.0_scaffold00002.27, evm_27.TU.AmTr_v1.0_scaffold00010.533, evm_27.TU.AmTr_v1.0_scaffold00002.227, evm_27.TU.AmTr_v1.0_scaffold00040.116, evm_27.TU.AmTr_v1.0_scaffold00107.45, evm_27.TU.AmTr_v1.0_scaffold00022.374, evm_27.TU.AmTr_v1.0_scaffold00052.111, evm_27.TU.AmTr_v1.0_scaffold00020.70, evm_27.TU.AmTr_v1.0_scaffold00065.178, evm_27.TU.AmTr_v1.0_scaffold00011.144, evm_27.TU.AmTr_v1.0_scaffold00059.230, evm_27.TU.AmTr_v1.0_scaffold00041.62, evm_27.TU.AmTr_v1.0_scaffold00099.101, evm_27.TU.AmTr_v1.0_scaffold00153.33, evm_27.TU.AmTr_v1.0_scaffold00040.46, evm_27.TU.AmTr_v1.0_scaffold00066.225, evm_27.TU.AmTr_v1.0_scaffold00106.69, evm_27.TU.AmTr_v1.0_scaffold00221.6, evm_27.TU.AmTr_v1.0_scaffold00070.17,
evm_27.TU.AmTr_v1.0_scaffold00073.12, evm_27.TU.AmTr_v1.0_scaffold00155.27, evm_27.TU.AmTr_v1.0_scaffold00199.3, evm_27.TU.AmTr_v1.0_scaffold00029.79, evm_27.TU.AmTr_v1.0_scaffold00001.306, evm_27.TU.AmTr_v1.0_scaffold00058.126, evm_27.TU.AmTr_v1.0_scaffold00012.29, evm_27.TU.AmTr_v1.0_scaffold00070.19, evm_27.TU.AmTr_v1.0_scaffold00049.241, evm_27.TU.AmTr_v1.0_scaffold00046.106, evm_27.TU.AmTr_v1.0_scaffold00004.206, evm_27.TU.AmTr_v1.0_scaffold00010.445, evm_27.TU.AmTr_v1.0_scaffold00023.13, evm_27.TU.AmTr_v1.0_scaffold00054.82, evm_27.TU.AmTr_v1.0_scaffold00072.27, evm_27.TU.AmTr_v1.0_scaffold00078.207, evm_27.TU.AmTr_v1.0_scaffold00068.104, evm_27.TU.AmTr_v1.0_scaffold00061.43, evm_27.TU.AmTr_v1.0_scaffold00020.101, evm_27.TU.AmTr_v1.0_scaffold00003.274, evm_27.TU.AmTr_v1.0_scaffold00033.139, evm_27.TU.AmTr_v1.0_scaffold00086.18, evm_27.TU.AmTr_v1.0_scaffold00169.45, evm_27.TU.AmTr_v1.0_scaffold00015.35, evm_27.TU.AmTr_v1.0_scaffold00089.24,
evm_27.TU.AmTr_v1.0_scaffold00009.181, evm_27.TU.AmTr_v1.0_scaffold00057.61, evm_27.TU.AmTr_v1.0_scaffold00061.186, evm_27.TU.AmTr_v1.0_scaffold00131.24, evm_27.TU.AmTr_v1.0_scaffold00038.188, evm_27.TU.AmTr_v1.0_scaffold00003.250, evm_27.TU.AmTr_v1.0_scaffold00114.17, evm_27.TU.AmTr_v1.0_scaffold00184.24, evm_27.TU.AmTr_v1.0_scaffold00033.115, evm_27.TU.AmTr_v1.0_scaffold00050.45, evm_27.TU.AmTr_v1.0_scaffold00033.176, evm_27.TU.AmTr_v1.0_scaffold00022.8, evm_27.TU.AmTr_v1.0_scaffold00045.1, evm_27.TU.AmTr_v1.0_scaffold00080.46, evm_27.TU.AmTr_v1.0_scaffold00072.70, evm_27.TU.AmTr_v1.0_scaffold00014.148, evm_27.TU.AmTr_v1.0_scaffold00056.68, evm_27.TU.AmTr_v1.0_scaffold00070.80, evm_27.TU.AmTr_v1.0_scaffold00003.442, evm_27.TU.AmTr_v1.0_scaffold00077.140, evm_27.TU.AmTr_v1.0_scaffold00049.22, evm_27.TU.AmTr_v1.0_scaffold00068.12, evm_27.TU.AmTr_v1.0_scaffold00002.9, evm_27.TU.AmTr_v1.0_scaffold00002.404, evm_27.TU.AmTr_v1.0_scaffold00068.66,
evm_27.TU.AmTr_v1.0_scaffold00180.10, evm_27.TU.AmTr_v1.0_scaffold00059.40, evm_27.TU.AmTr_v1.0_scaffold04444.1, evm_27.TU.AmTr_v1.0_scaffold00007.272, evm_27.TU.AmTr_v1.0_scaffold00096.64, evm_27.TU.AmTr_v1.0_scaffold00012.65, evm_27.TU.AmTr_v1.0_scaffold02825.1, evm_27.TU.AmTr_v1.0_scaffold00049.11, evm_27.TU.AmTr_v1.0_scaffold00032.170, evm_27.TU.AmTr_v1.0_scaffold00016.339, evm_27.TU.AmTr_v1.0_scaffold00110.98, evm_27.TU.AmTr_v1.0_scaffold00085.110, evm_27.TU.AmTr_v1.0_scaffold00147.55, evm_27.TU.AmTr_v1.0_scaffold00061.132, evm_27.TU.AmTr_v1.0_scaffold00026.35, evm_27.TU.AmTr_v1.0_scaffold00024.223, evm_27.TU.AmTr_v1.0_scaffold00153.5, evm_27.TU.AmTr_v1.0_scaffold00154.66, evm_27.TU.AmTr_v1.0_scaffold00021.271, evm_27.TU.AmTr_v1.0_scaffold00025.149, evm_27.TU.AmTr_v1.0_scaffold00008.32, evm_27.TU.AmTr_v1.0_scaffold00046.103, evm_27.TU.AmTr_v1.0_scaffold03848.1, evm_27.TU.AmTr_v1.0_scaffold00030.9, evm_27.TU.AmTr_v1.0_scaffold00010.367,
evm_27.TU.AmTr_v1.0_scaffold00010.145, evm_27.TU.AmTr_v1.0_scaffold00059.82, evm_27.TU.AmTr_v1.0_scaffold00058.45, evm_27.TU.AmTr_v1.0_scaffold00010.526, evm_27.TU.AmTr_v1.0_scaffold00057.115, evm_27.TU.AmTr_v1.0_scaffold00110.91, evm_27.TU.AmTr_v1.0_scaffold00124.12, evm_27.TU.AmTr_v1.0_scaffold00109.31, evm_27.TU.AmTr_v1.0_scaffold00033.74, evm_27.TU.AmTr_v1.0_scaffold00002.66, evm_27.TU.AmTr_v1.0_scaffold00046.23, evm_27.TU.AmTr_v1.0_scaffold00049.188, evm_27.TU.AmTr_v1.0_scaffold00113.20, evm_27.TU.AmTr_v1.0_scaffold00019.242, evm_27.TU.AmTr_v1.0_scaffold00157.18, evm_27.TU.AmTr_v1.0_scaffold00129.49, evm_27.TU.AmTr_v1.0_scaffold00071.188, evm_27.TU.AmTr_v1.0_scaffold00016.43, evm_27.TU.AmTr_v1.0_scaffold00045.113, evm_27.TU.AmTr_v1.0_scaffold00125.21, evm_27.TU.AmTr_v1.0_scaffold00025.24, evm_27.TU.AmTr_v1.0_scaffold03301.1, evm_27.TU.AmTr_v1.0_scaffold00049.53, evm_27.TU.AmTr_v1.0_scaffold00224.8, evm_27.TU.AmTr_v1.0_scaffold00005.163,
evm_27.TU.AmTr_v1.0_scaffold00154.42, evm_27.TU.AmTr_v1.0_scaffold00078.185, evm_27.TU.AmTr_v1.0_scaffold00020.43, evm_27.TU.AmTr_v1.0_scaffold00087.29, evm_27.TU.AmTr_v1.0_scaffold00078.75, evm_27.TU.AmTr_v1.0_scaffold00074.29, evm_27.TU.AmTr_v1.0_scaffold00059.239, evm_27.TU.AmTr_v1.0_scaffold00096.63, evm_27.TU.AmTr_v1.0_scaffold00015.79, evm_27.TU.AmTr_v1.0_scaffold00175.27, evm_27.TU.AmTr_v1.0_scaffold00049.81, evm_27.TU.AmTr_v1.0_scaffold00010.294, evm_27.TU.AmTr_v1.0_scaffold00148.55, evm_27.TU.AmTr_v1.0_scaffold00059.20, evm_27.TU.AmTr_v1.0_scaffold00107.10, evm_27.TU.AmTr_v1.0_scaffold00135.58, evm_27.TU.AmTr_v1.0_scaffold00088.117, evm_27.TU.AmTr_v1.0_scaffold00016.298, evm_27.TU.AmTr_v1.0_scaffold00077.3, evm_27.TU.AmTr_v1.0_scaffold00090.83, evm_27.TU.AmTr_v1.0_scaffold00004.112, evm_27.TU.AmTr_v1.0_scaffold00001.181, evm_27.TU.AmTr_v1.0_scaffold00095.148, evm_27.TU.AmTr_v1.0_scaffold00008.83, evm_27.TU.AmTr_v1.0_scaffold00022.386,
evm_27.TU.AmTr_v1.0_scaffold00027.80, evm_27.TU.AmTr_v1.0_scaffold00019.339, evm_27.TU.AmTr_v1.0_scaffold00095.48, evm_27.TU.AmTr_v1.0_scaffold00101.41, evm_27.TU.AmTr_v1.0_scaffold00144.50, evm_27.TU.AmTr_v1.0_scaffold00045.171, evm_27.TU.AmTr_v1.0_scaffold00060.76, evm_27.TU.AmTr_v1.0_scaffold00068.61, evm_27.TU.AmTr_v1.0_scaffold00029.120, evm_27.TU.AmTr_v1.0_scaffold00061.96, evm_27.TU.AmTr_v1.0_scaffold00005.152, evm_27.TU.AmTr_v1.0_scaffold05019.1, evm_27.TU.AmTr_v1.0_scaffold00016.84, evm_27.TU.AmTr_v1.0_scaffold00015.126, evm_27.TU.AmTr_v1.0_scaffold00040.31, evm_27.TU.AmTr_v1.0_scaffold00122.39, evm_27.TU.AmTr_v1.0_scaffold00062.215, evm_27.TU.AmTr_v1.0_scaffold00130.16, evm_27.TU.AmTr_v1.0_scaffold00053.80, evm_27.TU.AmTr_v1.0_scaffold00077.44, evm_27.TU.AmTr_v1.0_scaffold00062.170, evm_27.TU.AmTr_v1.0_scaffold00053.59, evm_27.TU.AmTr_v1.0_scaffold00031.2, evm_27.TU.AmTr_v1.0_scaffold00490.1, evm_27.TU.AmTr_v1.0_scaffold00007.244,
evm_27.TU.AmTr_v1.0_scaffold00027.120, evm_27.TU.AmTr_v1.0_scaffold00086.112, evm_27.TU.AmTr_v1.0_scaffold00095.60, evm_27.TU.AmTr_v1.0_scaffold00022.184, evm_27.TU.AmTr_v1.0_scaffold00024.25, evm_27.TU.AmTr_v1.0_scaffold00154.63, evm_27.TU.AmTr_v1.0_scaffold00025.81, evm_27.TU.AmTr_v1.0_scaffold00120.55, evm_27.TU.AmTr_v1.0_scaffold00001.587, evm_27.TU.AmTr_v1.0_scaffold00029.269, evm_27.TU.AmTr_v1.0_scaffold00066.196, evm_27.TU.AmTr_v1.0_scaffold00387.1
